Histidine metabolism - Cytobacillus spongiae
KEGG pathway cspg00340
Organism: Cytobacillus spongiae (Prokaryotes > Bacteria > Bacilli > Cytobacillus)
Projected from a reference pathway through KEGG orthologs, so not all of it need apply to this organism.
Class: Metabolism > Amino acid metabolism

Histidine biosynthesis, PRPP => histidine (module M00026, complete in this genome)
Step 1: 5-Phospho-alpha-D-ribose 1-diphosphate <=> 1-(5-Phospho-D-ribosyl)-ATP. 1-(5-Phospho-D-ribosyl)-ATP + Diphosphate <=> ATP + 5-Phospho-alpha-D-ribose 1-diphosphate (R01071, EC 2.4.2.17). Catalysed by ATP phosphoribosyltransferase: hisG (LS684_18360); ATP phosphoribosyltransferase regulatory subunit: LS684_18365.
Step 2: 1-(5-Phospho-D-ribosyl)-ATP => Phosphoribosyl-AMP. 1-(5-Phospho-D-ribosyl)-ATP + H2O <=> Phosphoribosyl-AMP + Diphosphate (R04035, EC 3.6.1.31). Catalysed by phosphoribosyl-AMP cyclohydrolase / phosphoribosyl-ATP pyrophosphohydrolase: hisIE (LS684_18330).
Step 3: Phosphoribosyl-AMP => 5-(5-Phospho-D-ribosylaminoformimino)-1-(5-phosphoribosyl)-imidazole-4-carboxamide. Phosphoribosyl-AMP + H2O <=> 5-(5-Phospho-D-ribosylaminoformimino)-1-(5-phosphoribosyl)-imidazole-4-carboxamide (R04037, EC 3.5.4.19). Catalysed by phosphoribosyl-AMP cyclohydrolase / phosphoribosyl-ATP pyrophosphohydrolase: hisIE.
Step 4: 5-(5-Phospho-D-ribosylaminoformimino)-1-(5-phosphoribosyl)-imidazole-4-carboxamide <=> N-(5'-Phospho-D-1'-ribulosylformimino)-5-amino-1-(5''-phospho-D-ribosyl)-4-imidazolecarboxamide (R04640, EC 5.3.1.16). Catalysed by phosphoribosylformimino-5-aminoimidazole carboxamide ribotide isomerase: hisA (LS684_18340).
Step 5: N-(5'-Phospho-D-1'-ribulosylformimino)-5-amino-1-(5''-phospho-D-ribosyl)-4-imidazolecarboxamide => D-erythro-1-(Imidazol-4-yl)glycerol 3-phosphate. N-(5'-Phospho-D-1'-ribulosylformimino)-5-amino-1-(5''-phospho-D-ribosyl)-4-imidazolecarboxamide + L-Glutamine <=> D-erythro-1-(Imidazol-4-yl)glycerol 3-phosphate + 1-(5'-Phosphoribosyl)-5-amino-4-imidazolecarboxamide + L-Glutamate (R04558, EC 4.3.2.10). Catalysed by imidazole glycerol-phosphate synthase subunit HisF: hisF (LS684_18335); imidazole glycerol-phosphate synthase subunit HisH: hisH (LS684_18345).
Step 6: D-erythro-1-(Imidazol-4-yl)glycerol 3-phosphate => 3-(Imidazol-4-yl)-2-oxopropyl phosphate. D-erythro-1-(Imidazol-4-yl)glycerol 3-phosphate <=> 3-(Imidazol-4-yl)-2-oxopropyl phosphate + H2O (R03457, EC 4.2.1.19). Catalysed by imidazoleglycerol-phosphate dehydratase: hisB (LS684_18350).
Step 7: 3-(Imidazol-4-yl)-2-oxopropyl phosphate <=> L-Histidinol phosphate. L-Histidinol phosphate + 2-Oxoglutarate <=> 3-(Imidazol-4-yl)-2-oxopropyl phosphate + L-Glutamate (R03243, EC 2.6.1.9). Catalysed by histidinol-phosphate aminotransferase: hisC (LS684_13285).
Step 8: L-Histidinol phosphate => L-Histidinol. L-Histidinol phosphate + H2O <=> L-Histidinol + Orthophosphate (R03013, EC 3.1.3.15). Catalysed by histidinol-phosphatase (PHP family): LS684_13530, hisJ (LS684_16260).
Step 9: L-Histidinol => L-Histidinal. L-Histidinol + NAD+ <=> L-Histidinal + NADH + H+ (R03012, EC 1.1.1.23). Catalysed by histidinol dehydrogenase: hisD (LS684_18355).
Step 10: L-Histidinal => L-Histidine. L-Histidinal + H2O + NAD+ <=> L-Histidine + NADH + H+ (R01163, EC 1.1.1.23). Catalysed by histidinol dehydrogenase: hisD.

Further reactions
* Imidazole-4-acetaldehyde => Imidazole-4-acetate. Imidazole-4-acetaldehyde + NAD+ + H2O <=> Imidazole-4-acetate + NADH + H+ (R04065, EC 1.2.1.3). Catalysed by aldehyde dehydrogenase (NAD+): LS684_10745.

Compounds on the reference map, across all species
L-Glutamate; 2-Oxoglutarate; L-Aspartate; 5-Phospho-alpha-D-ribose 1-diphosphate; L-Histidine; Carnosine; Histamine; N-Formimino-L-glutamate; Urocanate; L-Histidinol; N-Formyl-L-aspartate; N-Formyl-L-glutamate; L-Histidinol phosphate; N(pi)-Methyl-L-histidine; beta-Alanyl-N(pi)-methyl-L-histidine; 3-(Imidazol-4-yl)-2-oxopropyl phosphate; L-Histidinal; 1-(5-Phospho-D-ribosyl)-ATP; Phosphoribosyl-AMP; Imidazole-4-acetate; Imidazol-5-yl-pyruvate; N-Formimino-L-aspartate; 4-Imidazolone-5-propanoate; 1-(5-Phosphoribosyl)imidazole-4-acetate; D-erythro-1-(Imidazol-4-yl)glycerol 3-phosphate; 1-(5'-Phosphoribosyl)-5-amino-4-imidazolecarboxamide; 5-(5-Phospho-D-ribosylaminoformimino)-1-(5-phosphoribosyl)-imidazole-4-carboxamide; N-(5'-Phospho-D-1'-ribulosylformimino)-5-amino-1-(5''-phospho-D-ribosyl)-4-imidazolecarboxamide; N-Methylhistamine; Imidazole-4-acetaldehyde; (1-Ribosylimidazole)-4-acetate; 4-Imidazolone-5-acetate; 4-(beta-Acetylaminoethyl)imidazole; Hydantoin-5-propionate; Imidazole lactate; Ergothioneine; Thiourocanic acid; 4-Oxoglutaramate; Hercynine; Methylimidazole acetaldehyde; Methylimidazoleacetic acid; N-Carbamyl-L-glutamate; Isoglutamine; Formylisoglutamine; Dihydrourocanate; S-(Hercyn-2-yl)-L-cysteine S-oxide; gamma-L-Glutamyl-S-(hercyn-2-yl)-L-cysteine S-oxide

Modules complete in this genome
* Histidine biosynthesis, PRPP => histidine (M00026)

Related pathways
* Pentose phosphate pathway; Purine metabolism; Alanine, aspartate and glutamate metabolism
